Organism: Homo sapiens
Modification: phosphorylation
Evidence: text mining, prediction, high-throughput screens or automatic expansion of pathway diagrams; not curated as such by hand; the effect may be indirect

Proteins and sites reported downstream:
GRIA1: Ser863 [REACH; PMID 31609201]

Upstream protein: SLPI
Protein name: Antileukoproteinase